One subsystem of Roseitalea-porphyridii (paromita98/RECONSTRUCTION-OF-GENOME-SCALE-METABOLIC-MODEL), a genome-scale metabolic model of Roseitalea porphyridii: 12 reactions and 2 genes.

1. rxn03391, EC 2.1.1.201
   S-Adenosyl-L-methionine + 2-Hexaprenyl-6-methoxy-1,4-benzoquinone -> H+ + S-Adenosyl-homocysteine + 2-Hexaprenyl-3-methyl-6-methoxy-1,4-benzoquinone  (cytosol)
   Genes: NZ_CP036532_1_336399_335626

2. S-adenosyl-L-methionine:3-(all-trans-octaprenyl)benzene-1,2-diol 2-O-methyltransferase, EC 2.1.1.222
   S-Adenosyl-L-methionine + 2-Octaprenyl-6-hydroxyphenol <-> H+ + S-Adenosyl-homocysteine + 2-Octaprenyl-6-methoxyphenol  (cytosol)
   Genes: NZ_CP036532_1_3218534_3217803

3. S-adenosyl-L-methionine:2-nonaprenyl-3-methyl-5-hydroxy-6-methoxy-1,4-benzoquinone 3-O-methyltransferase, EC 2.1.1.64
   S-Adenosyl-L-methionine + 3-Demethylubiquinone-9 <-> S-Adenosyl-homocysteine + Ubiquinone-9  (cytosol)
   Genes: NZ_CP036532_1_3218534_3217803

4. 5-demethylubiquinone-8 methyltransferase, EC 2.1.1.64
   S-Adenosyl-L-methionine + 2-Octaprenyl-3-methyl-5-hydroxy-6-methoxy-1,4-benzoquinol <-> H+ + S-Adenosyl-homocysteine + Ubiquinol-8  (cytosol)
   Genes: NZ_CP036532_1_3218534_3217803

5. 3-demethylubiquinone-9 3-o-methyltransferase, EC 2.1.1.64
   S-Adenosyl-L-methionine + 2-Octaprenyl-3-methyl-5-hydroxy-6-methoxy-1,4-benzoquinone <-> H+ + S-Adenosyl-homocysteine + Ubiquinone-8  (cytosol)
   Genes: NZ_CP036532_1_3218534_3217803

6. S-adenosyl-L-methionine:3-polyprenylcatechol 1-O-methyltransferase, EC 2.1.1.222
   S-Adenosyl-L-methionine + 3-Polyprenylcatechol <-> H+ + S-Adenosyl-homocysteine + 2-Polyprenyl-6-methoxyphenol  (cytosol)
   Genes: NZ_CP036532_1_3218534_3217803

7. R08781, EC 2.1.1.64
   S-Adenosyl-L-methionine + 2-Polyprenyl-3-methyl-5-hydroxy-6-methoxy-1,4-benzoquinone <-> H+ + S-Adenosyl-homocysteine + Q  (cytosol)
   Genes: NZ_CP036532_1_3218534_3217803

8. rxn03397_c0, EC 2.1.1.201
   S-Adenosyl-L-methionine + 2-Octaprenyl-6-methoxy-1,4-benzoquinone -> H+ + S-Adenosyl-homocysteine + 2-Octaprenyl-3-methyl-6-methoxy-1,4-benzoquinone  (cytosol)
   Genes: NZ_CP036532_1_336399_335626

9. rxn03894, EC 2.5.1.39
   4-Hydroxybenzoate + all-trans-Hexaprenyl diphosphate -> PPi + H+ + 3-Hexaprenyl-4-hydroxybenzoate  (cytosol)

10. solanesyl-diphosphate:4-hydroxybenzoate nonaprenyltransferase, EC 2.5.1.39
   4-Hydroxybenzoate + Solanesyl diphosphate -> PPi + H+ + Nonaprenyl-4-hydroxybenzoate  (cytosol)

11. 2-Octaprenyl-6-methoxy-benzoquinol methylase, EC 2.1.1.201
   S-Adenosyl-L-methionine + 2-Octaprenyl-6-methoxy-1,4-benzoquinol -> H+ + S-Adenosyl-homocysteine + 2-Octaprenyl3-methyl-6-methoxy- 1,4-benzoquinol  (cytosol)
   Genes: NZ_CP036532_1_336399_335626

12. R08774, EC 2.1.1.201
   S-Adenosyl-L-methionine + 2-Polyprenyl-6-methoxy-1,4-benzoquinone -> H+ + S-Adenosyl-homocysteine + 2-Polyprenyl-3-methyl-6-methoxy-1,4-benzoquinone  (cytosol)
   Genes: NZ_CP036532_1_336399_335626

Genes: NZ_CP036532_1_336399_335626, NZ_CP036532_1_3218534_3217803

Subsystem: ubiquinol-8 biosynthesis (prokaryotic)